LPS core biosynthesis in Vibrio nereis

Class: Bacterial outer membrane biogenesis. Proteins placed by automatic annotation (unreviewed entries).

Member: D-glycero-beta-D-manno-heptose 1-phosphate adenylyltransferase (EC 2.7.7.70); D-glycero-beta-D-manno-heptose-7-phosphate kinase (EC 2.7.1.167). Genes: hldE (AKJ17_15010, A0A0M0HJW8)
  D-glycero-beta-D-manno-heptose 1-phosphate + ATP + H(+) = ADP-D-glycero-beta-D-manno-heptose + diphosphate [RHEA:27465]
  D-glycero-beta-D-manno-heptose 7-phosphate + ATP = D-glycero-beta-D-manno-heptose 1,7-bisphosphate + ADP + H(+) [RHEA:27473]
Member: lipid IVA 3-deoxy-D-manno-octulosonic acid transferase (EC 2.4.99.12). Genes: AKJ17_13310 (A0A0M0HLF2)
  lipid IVA (E. coli) + CMP-3-deoxy-beta-D-manno-octulosonate = alpha-Kdo-(2->6)-lipid IVA (E. coli) + CMP + H(+) [RHEA:28066]
Member: 3-deoxy-D-manno-octulosonic acid kinase (EC 2.7.1.166). Genes: kdkA (AKJ17_13295, A0A0M0HM85)
  an alpha-Kdo-(2->6)-lipid IVA + ATP = a 4-O-phospho-alpha-Kdo-(2->6)-lipid IVA + ADP + H(+) [RHEA:74271]
